Organism: Utricularia gibba
Source: MapMan bin assignment (PLAZA 5.0)

Reader (5):
unitig_22.g6108 unitig_26.g9451 unitig_578.g15870 unitig_749.g13579 unitig_88.g27789

MapMan bin: RNA processing > RNA modification > mRNA methylation > N6-methyladenosine methylation reading
Identifier: 16.5.8.2
Parent bin: RNA processing > RNA modification > mRNA methylation
Child terms with annotated genes: RNA processing > RNA modification > mRNA methylation > N6-methyladenosine methylation reading > methylation reader (ECT) (5)
